Carnitine biosynthesis in Nannospalax galili

Class: Amine and polyamine biosynthesis. Proteins placed by automatic annotation (unreviewed entries).

Member: trimethyllysine dioxygenase (EC 1.14.11.8). Genes: Tmlhe (A0A8C6QYD1)
  N(6),N(6),N(6)-trimethyl-L-lysine + 2-oxoglutarate + O2 = (3S)-3-hydroxy-N(6),N(6),N(6)-trimethyl-L-lysine + succinate + CO2 [RHEA:14181]
Member: gamma-butyrobetaine dioxygenase (EC 1.14.11.1). Genes: Bbox1 (A0A8C6RLN5)
  4-(trimethylamino)butanoate + 2-oxoglutarate + O2 = carnitine + succinate + CO2 [RHEA:24028]
